Organism: Conyzicola lurida. Proteins placed by automatic annotation (unreviewed entries).

Sub-pathway: phenylpyruvate from prephenate
Step 1 of 1: prephenate dehydratase (EC 4.2.1.51). Genes: HD599_003051 (A0A841AR02)
  prephenate + H(+) = 3-phenylpyruvate + CO2 + H2O [RHEA:21648]

Pathway: L-phenylalanine biosynthesis (amino-acid biosynthesis) in Conyzicola lurida.
